Lipid IV(A) biosynthesis in Idiomarina zobellii

Class: Glycolipid biosynthesis. Proteins placed by automatic annotation (unreviewed entries).

Sub-pathway: lipid IV(A) from (3R)-3-hydroxytetradecanoyl-[acyl-carrier-protein] and UDP-N-acetyl-alpha-D-glucosamine
Step 1 of 6: acyl-[acyl-carrier-protein]--UDP-N-acetylglucosamine O-acyltransferase (EC 2.3.1.129). Genes: lpxA (AFK76_02235, A0A837NEL3)
  a (3R)-hydroxyacyl-[ACP] + UDP-N-acetyl-alpha-D-glucosamine = a UDP-3-O-[(3R)-3-hydroxyacyl]-N-acetyl-alpha-D-glucosamine + holo-[ACP] [RHEA:67812]
Step 2 of 6: UDP-3-O-acyl-N-acetylglucosamine deacetylase (EC 3.5.1.108). Genes: lpxC (AFK76_04080, A0A837NFU5)
  a UDP-3-O-[(3R)-3-hydroxyacyl]-N-acetyl-alpha-D-glucosamine + H2O = a UDP-3-O-[(3R)-3-hydroxyacyl]-alpha-D-glucosamine + acetate [RHEA:67816]
Step 4 of 6: UDP-2,3-diacylglucosamine diphosphatase (EC 3.6.1.54). Genes: lpxH (AFK76_03280, A0A837NF27)
  UDP-2-N,3-O-bis[(3R)-3-hydroxytetradecanoyl]-alpha-D-glucosamine + H2O = 2-N,3-O-bis[(3R)-3-hydroxytetradecanoyl]-alpha-D-glucosaminyl 1-phosphate + UMP + 2 H(+) [RHEA:25213]
Step 6 of 6: tetraacyldisaccharide 4'-kinase (EC 2.7.1.130). Genes: lpxK (AFK76_00640, A0A837NJK9)
  a lipid A disaccharide + ATP = a lipid IVA + ADP + H(+) [RHEA:67840]
